Folate biosynthesis in unclassified Roseburia (metagenomic species pangenome msp_0094)
Subsystem of Gut microbiome atlas model msp_0094, a genome-scale metabolic model of unclassified Roseburia (metagenomic species pangenome msp_0094). It holds 7 reactions.
The model file names no subsystems; reactions are grouped by the subsystem or pathway that their identifiers have in BiGG, VMH, KEGG or MetaCyc, so a group may be only a fragment of its pathway.

1. chorismate:L-glutamine aminotransferase (rxn01257), EC 2.6.1.85
   L-Glutamine + Chorismate => L-Glutamate + ADC  (cytosol)

2. Tetrahydrofolate:L-glutamate gamma-ligase (ADP-forming) (rxn00689), EC 6.3.2.17
   ATP + L-Glutamate + Tetrahydrofolate => ADP + Phosphate + H+ + THF-L-glutamate  (cytosol)

3. 7,8-dihydropteroate:L-glutamate ligase (ADP-forming) (rxn01603), EC 6.3.2.12, 6.3.2.17
   ATP + L-Glutamate + Dihydropteroate => ADP + Phosphate + H+ + Dihydrofolate  (cytosol)

4. 2-Amino-4-hydroxy-6-hydroxymethyl-7,8-dihydropteridine:4- (rxn02200), EC 2.5.1.15
   ABEE + 6-hydroxymethyl dihydropterin => H2O + Dihydropteroate  (cytosol)

5. ATP:2-amino-4-hydroxy-6-hydroxymethyl-7,8-dihydropteridine (rxn02503), EC 2.7.6.3
   ATP + 6-hydroxymethyl dihydropterin => AMP + 2-Amino-4-hydroxy-6-hydroxymethyl-7-8-dihydropteridinediphosphate  (cytosol)

6. 2-Amino-4-hydroxy-6-hydroxymethyl-7,8-dihydropteridine- (rxn02201), EC 2.5.1.15
   ABEE + 2-Amino-4-hydroxy-6-hydroxymethyl-7-8-dihydropteridinediphosphate => PPi + Dihydropteroate  (cytosol)

7. 2-Amino-4-hydroxy-6-(erythro-1,2,3-trihydroxypropyl) (rxn03167), EC 3.1.3.1
   3 H2O + 7,8-Dihydroneopterin 3'-triphosphate => 3 Phosphate + 3 H+ + Dihydroneopterin  (cytosol)